AGORA2 Pseudomonas otitidis LNU E 001: Tryptophan metabolism
Organism: Pseudomonas otitidis LNU E 001
12 reactions and 22 genes.
Reactions are grouped by the subsystem they have in other AGORA2 strains.

1. Acetyl Coenzyme A C-Acetyltransferase (ACACT1r), EC 2.3.1.9
   2 Acetyl-CoA <=> Acetoacetyl-CoA + CoA  (cytoplasm)
   Genes: CR65_RS0102040 or CR65_RS0128350 or CR65_RS0114330 or CR65_RS0118880 or CR65_RS0104950 or CR65_RS0123280 or CR65_RS0113955 or CR65_RS0109690 or CR65_RS0113955 or CR65_RS0109690 or CR65_RS0118880 or CR65_RS0104950 or CR65_RS0110270 or CR65_RS0123280 or CR65_RS0128350 or CR65_RS0114330 or CR65_RS0120660

2. anthranilate synthase (ANS), EC 4.1.3.27
   chorismate + L-glutamine => anthranilate + L-glutamate + H+ + Pyruvate  (cytoplasm)
   Genes: (CR65_RS0120580 or CR65_RS0116395) and (CR65_RS0116275 or CR65_RS0120575)

3. anthranilate phosphoribosyltransferase (ANPRT), EC 2.4.2.18
   anthranilate + 5-Phospho-alpha-D-ribose 1-diphosphate => Diphosphate + N-(5-Phospho-D-ribosyl)anthranilate  (cytoplasm)
   Genes: CR65_RS0116400

4. phosphoribosylanthranilate isomerase (PRAI), EC 5.3.1.24
   N-(5-Phospho-D-ribosyl)anthranilate <=> 1-(2-Carboxyphenylamino)-1-deoxy-D-ribulose 5-phosphate  (cytoplasm)
   Genes: CR65_RS0113430

5. indole-3-glycerol-phosphate synthase (IGPS), EC 4.1.1.48
   1-(2-Carboxyphenylamino)-1-deoxy-D-ribulose 5-phosphate + H+ => C-(3-Indolyl)-glycerol 3-phosphate + CO2 + H2O  (cytoplasm)
   Genes: CR65_RS0116405

6. tryptophan synthase (indoleglycerol phosphate) (TRPS1), EC 4.2.1.20
   C-(3-Indolyl)-glycerol 3-phosphate + L-serine => Glyceraldehyde 3-phosphate + H2O + L-tryptophan  (cytoplasm)
   Genes: CR65_RS0111650 and CR65_RS0111645

7. (1S,2R)-1-C-(indol-3-yl)glycerol 3-phosphate (TRPS3r), EC 4.2.1.20
   C-(3-Indolyl)-glycerol 3-phosphate <=> Glyceraldehyde 3-phosphate + Indole  (cytoplasm)
   Genes: CR65_RS0111645 and CR65_RS0111650

8. tryptophan synthase (indole) (TRPS2), EC 4.2.1.122, 4.2.1.20
   Indole + L-serine => H2O + L-tryptophan  (cytoplasm)
   Genes: CR65_RS0111650 and CR65_RS0111645

9. L-Tryptophan:Oxygen 2, 3-Oxidoreductase (Decyclizing) (TRPO2), EC 1.13.11.11, 1.13.11.52
   O2 + L-tryptophan => N-formyl-L-kynurenine  (cytoplasm)
   Genes: CR65_RS0105100

10. N-Formyl-L-Kynurenine Amidohydrolase (FKYNH), EC 3.5.1.9
   N-formyl-L-kynurenine + H2O => L-kynurenine + Formate + H+  (cytoplasm)
   Genes: CR65_RS0108505

11. anthranilate synthase 2 (ANS2), EC 4.1.3.27
   chorismate + Ammonium => anthranilate + H2O + H+ + Pyruvate  (cytoplasm)
   Genes: (CR65_RS0120580 or CR65_RS0116395) and (CR65_RS0116275 or CR65_RS0120575)

12. 3-Hydroxy-L-Kynurenine Hydrolase (HKYNH), EC 3.7.1.3
   H2O + 3-hydroxy-L-kynurenine => 3-hydroxyanthranilate + L-alanine  (cytoplasm)
   Genes: CR65_RS0108500